Protein modification > glycosylation > N-linked glycosylation > dolichol-phosphate-linked oligosaccharide precursor assembly > alpha-1,6 mannosyltransferase (ALG12)
Oryza alta, MapMan bin assignment (PLAZA 5.0)

Identifier: 18.1.1.4.6
Parent bin: Protein modification > glycosylation > N-linked glycosylation > dolichol-phosphate-linked oligosaccharide precursor assembly

Genes assigned to this bin (2):
- GWHGAZTO030737
- GWHGAZTO080395
